Organism: Elaeis guineensis
Source: MapMan bin assignment (PLAZA 5.0)

Component cpSRP54 (1):
p5.00_sc00012_p0065

MapMan bin: Protein translocation > chloroplast > thylakoid membrane SRP insertion system > SRP43-SRP54 transit complex
Identifier: 23.1.7.3
Parent bin: Protein translocation > chloroplast > thylakoid membrane SRP insertion system
Child terms with annotated genes: Protein translocation > chloroplast > thylakoid membrane SRP insertion system > SRP43-SRP54 transit complex > component cpSRP54 (1)
